Serotonin biosynthesis in Marmota marmota marmota

Class: Aromatic compound metabolism. Proteins placed by automatic annotation (unreviewed entries).

Sub-pathway: serotonin from L-tryptophan
Step 1 of 2: tryptophan 5-monooxygenase (EC 1.14.16.4). Genes: TPH2 (A0A8C5YT20), TPH1 (A0A8C5YVB2)
  (6R)-L-erythro-5,6,7,8-tetrahydrobiopterin + L-tryptophan + O2 = 5-hydroxy-L-tryptophan + (4aS,6R)-4a-hydroxy-L-erythro-5,6,7,8-tetrahydrobiopterin [RHEA:16709]
